Lipoprotein biosynthesis (diacylglyceryl transfer) in Methyloceanibacter methanicus

Class: Protein modification. Proteins placed by automatic annotation (unreviewed entries).

Member: phosphatidylglycerol--prolipoprotein diacylglyceryl transferase (EC 2.5.1.145). Genes: lgt (AUC68_03510, A0A1E3W342)
  L-cysteinyl-[prolipoprotein] + a 1,2-diacyl-sn-glycero-3-phospho-(1'-sn-glycerol) = an S-1,2-diacyl-sn-glyceryl-L-cysteinyl-[prolipoprotein] + sn-glycerol 1-phosphate + H(+) [RHEA:56712]
